D-gluconate degradation in Donacobius atricapilla

Class: Carbohydrate acid metabolism. Proteins placed by automatic annotation (unreviewed entries).

Member: gluconokinase (EC 2.7.1.12). Genes: Idnk (DONATR_R14458, A0A851JGF6)
  D-gluconate + ATP = 6-phospho-D-gluconate + ADP + H(+) [RHEA:19433]
